Organism: Panicum hallii
Source: MapMan bin assignment (PLAZA 5.0)

Component TUG1 (1):
Pahal.3G127700

Component GCP2 (1):
Pahal.7G209100

Component GCP3 (1):
Pahal.2G284200

Component GCP4 (1):
Pahal.3G123400

Component GCP5 (1):
Pahal.3G485100

Component GCP6 (1):
Pahal.7G256300

Regulatory component GCP-WD/NEDD1 (1):
Pahal.2G173700

MapMan bin: Cytoskeleton organisation > microtubular network > microtubule Tubulin heterodimer formation > gamma-Tubulin Ring Complex (gamma-TuRC)
Identifier: 20.1.2.1
Parent bin: Cytoskeleton organisation > microtubular network > microtubule Tubulin heterodimer formation
Child terms with annotated genes: Cytoskeleton organisation > microtubular network > microtubule Tubulin heterodimer formation > gamma-Tubulin Ring Complex (gamma-TuRC) > gamma tubulin component TUG1 (1); Cytoskeleton organisation > microtubular network > microtubule Tubulin heterodimer formation > gamma-Tubulin Ring Complex (gamma-TuRC) > component GCP2 (1); Cytoskeleton organisation > microtubular network > microtubule Tubulin heterodimer formation > gamma-Tubulin Ring Complex (gamma-TuRC) > component GCP3 (1); Cytoskeleton organisation > microtubular network > microtubule Tubulin heterodimer formation > gamma-Tubulin Ring Complex (gamma-TuRC) > component GCP4 (1); Cytoskeleton organisation > microtubular network > microtubule Tubulin heterodimer formation > gamma-Tubulin Ring Complex (gamma-TuRC) > component GCP5 (1); Cytoskeleton organisation > microtubular network > microtubule Tubulin heterodimer formation > gamma-Tubulin Ring Complex (gamma-TuRC) > component GCP6 (1); Cytoskeleton organisation > microtubular network > microtubule Tubulin heterodimer formation > gamma-Tubulin Ring Complex (gamma-TuRC) > regulatory component GCP-WD/NEDD1 (1)
